MapMan bin: RNA processing > tRNA modification > tRNA methylation > TRM6-TRM61 tRNA adenine-methyltransferase complex > component *(TRM6)
Species: Solanum tuberosum
Database: MapMan bin assignment (Mercator4 v7, UniTato)
Identifier: 15.5.1.6.2
Parent bin: RNA processing > tRNA modification > tRNA methylation > TRM6-TRM61 tRNA adenine-methyltransferase complex

Genes assigned to this bin (1):
- Soltu.DM.04G036480
